A KEGG organism pathway
Organism: Pseudomonas benzenivorans (Prokaryotes > Bacteria > other Gammaproteobacteria > Pseudomonas)
Projected from a reference pathway through KEGG orthologs, so not all of it need apply to this organism.
Only part of this genome's gene assignments is listed here.

[Interactions and regulation (reference wiring, genes placed by orthology)]
  lpxA activates KDO2-lipid A.

[Genes]
  lpxA (SBP02_14830): UDP-N-acetylglucosamine acyltransferase [K00677; EC 2.3.1.129]
  SBP02_02590: N-acetylmuramoyl-L-alanine amidase [K01448; EC 3.5.1.28]

This pathway is Cationic antimicrobial peptide (CAMP) resistance - Pseudomonas benzenivorans.
KEGG pathway pbez01503
Class: Human Diseases > Drug resistance: antimicrobial
